Organism: Cyprinus carpio. Proteins placed by automatic annotation (unreviewed entries).

Sub-pathway: (S)-3-hydroxy-3-methylglutaryl-CoA from 3-isovaleryl-CoA
Step 1 of 3: isovaleryl-CoA dehydrogenase (EC 1.3.8.4); short-chain acyl-CoA dehydrogenase (EC 1.3.8.1). Genes: LOC109092042 (A0A8C1G3H4), LOC109080105 (A0A8C1KBI8)
  3-methylbutanoyl-CoA + oxidized [electron-transfer flavoprotein] + H(+) = 3-methylbut-2-enoyl-CoA + reduced [electron-transfer flavoprotein] [RHEA:12276]
  butanoyl-CoA + oxidized [electron-transfer flavoprotein] + H(+) = (2E)-butenoyl-CoA + reduced [electron-transfer flavoprotein] [RHEA:24004]
  pentanoyl-CoA + oxidized [electron-transfer flavoprotein] + H(+) = (2E)-pentenoyl-CoA + reduced [electron-transfer flavoprotein] [RHEA:43456]
  hexanoyl-CoA + oxidized [electron-transfer flavoprotein] + H(+) = (2E)-hexenoyl-CoA + reduced [electron-transfer flavoprotein] [RHEA:43464]
Step 1 of 3: isovaleryl-CoA dehydrogenase (EC 1.3.8.4); short-chain acyl-CoA dehydrogenase (EC 1.3.8.1). Genes: LOC109092042 (A0A8C1G0P7)
  3-methylbutanoyl-CoA + oxidized [electron-transfer flavoprotein] + H(+) = 3-methylbut-2-enoyl-CoA + reduced [electron-transfer flavoprotein] [RHEA:12276]
  butanoyl-CoA + oxidized [electron-transfer flavoprotein] + H(+) = (2E)-butenoyl-CoA + reduced [electron-transfer flavoprotein] [RHEA:24004]
  hexanoyl-CoA + oxidized [electron-transfer flavoprotein] + H(+) = (2E)-hexenoyl-CoA + reduced [electron-transfer flavoprotein] [RHEA:43464]
  pentanoyl-CoA + oxidized [electron-transfer flavoprotein] + H(+) = (2E)-pentenoyl-CoA + reduced [electron-transfer flavoprotein] [RHEA:43456]
Step 1 of 3: isovaleryl-CoA dehydrogenase (EC 1.3.8.4); short-chain acyl-CoA dehydrogenase (EC 1.3.8.1). Genes: LOC109092042 (A0A8C1G179), LOC109080105 (A0A8C1KC95)
  3-methylbutanoyl-CoA + oxidized [electron-transfer flavoprotein] + H(+) = 3-methylbut-2-enoyl-CoA + reduced [electron-transfer flavoprotein] [RHEA:12276]
  pentanoyl-CoA + oxidized [electron-transfer flavoprotein] + H(+) = (2E)-pentenoyl-CoA + reduced [electron-transfer flavoprotein] [RHEA:43456]
  butanoyl-CoA + oxidized [electron-transfer flavoprotein] + H(+) = (2E)-butenoyl-CoA + reduced [electron-transfer flavoprotein] [RHEA:24004]
  hexanoyl-CoA + oxidized [electron-transfer flavoprotein] + H(+) = (2E)-hexenoyl-CoA + reduced [electron-transfer flavoprotein] [RHEA:43464]
Step 1 of 3: isovaleryl-CoA dehydrogenase (EC 1.3.8.4); short-chain acyl-CoA dehydrogenase (EC 1.3.8.1). Genes: LOC109092042 (A0A8C1G0X1), LOC109080105 (A0A8C1KBP1)
  3-methylbutanoyl-CoA + oxidized [electron-transfer flavoprotein] + H(+) = 3-methylbut-2-enoyl-CoA + reduced [electron-transfer flavoprotein] [RHEA:12276]
  pentanoyl-CoA + oxidized [electron-transfer flavoprotein] + H(+) = (2E)-pentenoyl-CoA + reduced [electron-transfer flavoprotein] [RHEA:43456]
  hexanoyl-CoA + oxidized [electron-transfer flavoprotein] + H(+) = (2E)-hexenoyl-CoA + reduced [electron-transfer flavoprotein] [RHEA:43464]
  butanoyl-CoA + oxidized [electron-transfer flavoprotein] + H(+) = (2E)-butenoyl-CoA + reduced [electron-transfer flavoprotein] [RHEA:24004]
Step 1 of 3: isovaleryl-CoA dehydrogenase (EC 1.3.8.4); short-chain acyl-CoA dehydrogenase (EC 1.3.8.1). Genes: LOC109080105 (A0A8C2D793)
  3-methylbutanoyl-CoA + oxidized [electron-transfer flavoprotein] + H(+) = 3-methylbut-2-enoyl-CoA + reduced [electron-transfer flavoprotein] [RHEA:12276]
  hexanoyl-CoA + oxidized [electron-transfer flavoprotein] + H(+) = (2E)-hexenoyl-CoA + reduced [electron-transfer flavoprotein] [RHEA:43464]
  butanoyl-CoA + oxidized [electron-transfer flavoprotein] + H(+) = (2E)-butenoyl-CoA + reduced [electron-transfer flavoprotein] [RHEA:24004]
  pentanoyl-CoA + oxidized [electron-transfer flavoprotein] + H(+) = (2E)-pentenoyl-CoA + reduced [electron-transfer flavoprotein] [RHEA:43456]
Step 1 of 3: isovaleryl-CoA dehydrogenase (EC 1.3.8.4); short-chain acyl-CoA dehydrogenase (EC 1.3.8.1). Genes: LOC109080105 (A0A8C1KB78)
  3-methylbutanoyl-CoA + oxidized [electron-transfer flavoprotein] + H(+) = 3-methylbut-2-enoyl-CoA + reduced [electron-transfer flavoprotein] [RHEA:12276]
  hexanoyl-CoA + oxidized [electron-transfer flavoprotein] + H(+) = (2E)-hexenoyl-CoA + reduced [electron-transfer flavoprotein] [RHEA:43464]
  pentanoyl-CoA + oxidized [electron-transfer flavoprotein] + H(+) = (2E)-pentenoyl-CoA + reduced [electron-transfer flavoprotein] [RHEA:43456]
  butanoyl-CoA + oxidized [electron-transfer flavoprotein] + H(+) = (2E)-butenoyl-CoA + reduced [electron-transfer flavoprotein] [RHEA:24004]
Step 2 of 3: methylcrotonoyl-CoA carboxylase (EC 6.4.1.4). Genes: ENSCCRG00010009653.1 (A0A8C1ITK3), mccc2 (A0A8C1M356), si:ch211-198n5.11 (A0A8C1NQG9)
  3-methylbut-2-enoyl-CoA + hydrogencarbonate + ATP = 3-methyl-(2E)-glutaconyl-CoA + ADP + phosphate + H(+) [RHEA:13589]

Pathway: L-leucine degradation (amino-acid degradation) in Cyprinus carpio.
